One subsystem of AGORA2 Klebsiella oxytoca ICU1 2b, a genome-scale metabolic model of Klebsiella oxytoca ICU1 2b, version 2.01: 10 reactions and 12 genes.
Reactions are grouped by the subsystem they have in other AGORA2 strains.

1. glutamate racemase, EC 5.1.1.3
   D-Glutamate <=> L-glutamate  (cytoplasm)
   Genes: Klebsiella_oxytoca_ICU1_2b__.RAST.CDS.5608

2. 4-aminobutyrate transaminase, EC 2.6.1.19
   4-Aminobutanoate + 2-Oxoglutarate <=> L-glutamate + Succinic semialdehyde  (cytoplasm)
   Genes: Klebsiella_oxytoca_ICU1_2b__.RAST.CDS.5113

3. L-Alanine Transaminase, EC 2.6.1.2
   2-Oxoglutarate + L-alanine <=> L-glutamate + Pyruvate  (cytoplasm)

4. Glutamine Synthetase, EC 6.3.1.2
   ATP + L-glutamate + Ammonium => ADP + L-glutamine + H+ + phosphate  (cytoplasm)
   Genes: Klebsiella_oxytoca_ICU1_2b__.RAST.CDS.5508

5. glutaminase, EC 1.4.1.13, 1.4.7.1, 3.5.1.2, 3.5.1.38, 4.3.3.6, 6.3.4.2, 6.3.5.2, 6.3.5.4, 6.3.5.5
   L-glutamine + H2O => L-glutamate + Ammonium  (cytoplasm)
   Genes: Klebsiella_oxytoca_ICU1_2b__.RAST.CDS.2249 or Klebsiella_oxytoca_ICU1_2b__.RAST.CDS.1588

6. glutamate dehydrogenase (NAD), EC 1.4.1.4
   L-glutamate + H2O + NAD+ => 2-Oxoglutarate + H+ + NADH + Ammonium  (cytoplasm)
   Genes: Klebsiella_oxytoca_ICU1_2b__.RAST.CDS.123

7. glutamate dehydrogenase (NADP), EC 1.4.1.4
   L-glutamate + H2O + NADP+ <=> 2-Oxoglutarate + H+ + NADPH + Ammonium  (cytoplasm)
   Genes: Klebsiella_oxytoca_ICU1_2b__.RAST.CDS.405 or Klebsiella_oxytoca_ICU1_2b__.RAST.CDS.123

8. L-Glutamate:NADP+ oxidoreductase (transaminating), EC 1.4.1.13
   2 L-glutamate + NADP+ <=> 2-Oxoglutarate + L-glutamine + H+ + NADPH  (cytoplasm)
   Genes: Klebsiella_oxytoca_ICU1_2b__.RAST.CDS.4904 and (Klebsiella_oxytoca_ICU1_2b__.RAST.CDS.2664 or Klebsiella_oxytoca_ICU1_2b__.RAST.CDS.4905 or Klebsiella_oxytoca_ICU1_2b__.RAST.CDS.721)

9. 1-pyrroline-5-carboxylate dehydrogenase, EC 1.5.1.12
   1-Pyrroline-5-carboxylate + 2 H2O + NAD+ => L-glutamate + H+ + NADH  (cytoplasm)
   Genes: Klebsiella_oxytoca_ICU1_2b__.RAST.CDS.1993

10. 1-pyrroline-5-carboxylate dehydrogenase, EC 1.5.1.12
   L-Glutamate 5-semialdehyde + H2O + NAD+ => L-glutamate + 2 H+ + NADH  (cytoplasm)
   Genes: Klebsiella_oxytoca_ICU1_2b__.RAST.CDS.1993

Genes: Klebsiella_oxytoca_ICU1_2b__.RAST.CDS.5113, Klebsiella_oxytoca_ICU1_2b__.RAST.CDS.5508, Klebsiella_oxytoca_ICU1_2b__.RAST.CDS.123, Klebsiella_oxytoca_ICU1_2b__.RAST.CDS.405, Klebsiella_oxytoca_ICU1_2b__.RAST.CDS.2249, Klebsiella_oxytoca_ICU1_2b__.RAST.CDS.1588, Klebsiella_oxytoca_ICU1_2b__.RAST.CDS.4904, Klebsiella_oxytoca_ICU1_2b__.RAST.CDS.2664, Klebsiella_oxytoca_ICU1_2b__.RAST.CDS.4905, Klebsiella_oxytoca_ICU1_2b__.RAST.CDS.721, Klebsiella_oxytoca_ICU1_2b__.RAST.CDS.5608, Klebsiella_oxytoca_ICU1_2b__.RAST.CDS.1993

Subsystem: Glutamate metabolism